Aminobenzoate degradation - Geomonas paludis
KEGG pathway gpl00627
Organism: Geomonas paludis (Prokaryotes > Bacteria > Thermodesulfobacteriota > Geomonas)
Genes are placed on KEGG's reference pathway by orthology. The organism may not use every step.
Class: Metabolism > Xenobiotics biodegradation and metabolism

## Reactions
* Benzoyl phosphate => Benzoate. Benzoyl phosphate + H2O <=> Benzoate + Orthophosphate (R01421, EC 3.6.1.7). Catalysed by acylphosphatase: M1B72_17235.
* Phenol => 4-Hydroxybenzoate. 4-Hydroxybenzoate <=> Phenol + CO2 (R01238, EC 4.1.1.61). Catalysed by flavin prenyltransferase: M1B72_20785.
